IAA biosynthesis I

Organism: Brassica juncea
Source: Plant Reactome R-BJU-1119486; GO: obsolete indoleacetic acid biosynthetic process via tryptophan (GO:0009848)

Inferred computationally, by protein orthology, from the curated rice pathway; names of forms and residue numbers follow that pathway's proteins.

Parent pathway: Hormone signaling, transport, and metabolism

Steps, following the curated links (steps without a link are placed after those that make their inputs):

Step 1: Tryptophan aminotransferase
Equation: 2OG + L-Trp -> L-Glu + indole-3-pyruvate
Compartment: cytosol
Catalyst: Homologues of Tryptophan aminotransferase (LOC_OS05G07720.1), L-tryptophan:2-oxoglutarate transaminase activity (EC 2.6.1.27)
Where:
  2OG = 2-oxoglutarate(2-)
  L-Trp = L-tryptophan zwitterion
  L-Glu = L-glutamate(1-)
  indole-3-pyruvate = 3-(indol-3-yl)pyruvic acid
  Homologues of Tryptophan aminotransferase (LOC_OS05G07720.1) = any of BjuB04g22380S, BjuA07g31480S, BjuA01g30660S
Followed by: step 2

Step 2: Indole-3-pyruvate decarboxylase
Equation: indole-3-pyruvate -> CO2 + indole acetaldehyde
Compartment: cytosol
Catalyst: Indole-3-pyruvic acid decarboxylase, indolepyruvate decarboxylase activity (EC 4.1.1.74)
Where:
  indole acetaldehyde = indol-3-ylacetaldehyde
  Indole-3-pyruvic acid decarboxylase = any of Homologues of Indole-3-pyruvic acid decarboxylase (LOC_OS07G49250.1), Homologues of tartronate-semialdehyde synthase
  Homologues of Indole-3-pyruvic acid decarboxylase (LOC_OS07G49250.1) = any of BjuB02g48090S, BjuB07g48620S, BjuA02g40700S, BjuA01g03150S, BjuB05g36380S, BjuB02g27940S
  Homologues of tartronate-semialdehyde synthase = any of BjuB02g48090S, BjuB07g48620S, BjuA02g40700S, BjuA01g03150S, BjuB05g36380S, BjuB02g27940S
Followed by: step 8

Step 3: indole-3-pyruvate+O2+NADPH+H+->indole-3-acetate+CO2+NADP++H2O
Equation: indole-3-pyruvate + O2 + NADPH + H+ -> IAA + CO2 + NADP+ + H2O
Compartment: cytosol
Where:
  IAA = indole-3-acetic acid

Step 4: Aromatic-L-amino-acid decarboxylase
Equation: L-Trp -> CO2 + tryptamine
Compartment: cytosol
Catalyst: Homologues of Tryptophan decarboxylase (LOC_OS07G25590.1), aromatic-L-amino-acid decarboxylase activity (EC 4.1.1.28)
Where:
  Homologues of Tryptophan decarboxylase (LOC_OS07G25590.1) = any of BjuA07g00480S, BjuB02g13230S, BjuA09g59730S, BjuB04g33420S, BjuB05g55240S, BjuA07g00460S, BjuA09g09300S, BjuB03g00670S, BjuA01g36400S
Followed by: step 5, step 6
Leads on, in another pathway, to: Strictosidine synthase (in Secologanin and strictosidine biosynthesis)

Step 5: tryptamine+H2O+O2->ammonia+indole acetaldehyde+H2O2
Equation: tryptamine + H2O + O2 -> NH3 + indole acetaldehyde + H2O2
Compartment: cytosol
Catalyst: Amine oxidase, primary methylamine oxidase activity (EC 1.4.3.21)
Where:
  Amine oxidase = any of BjuA08g08900S, Homologues of Amine oxidase
  Homologues of Amine oxidase = any of BjuB01g23200S, BjuA08g08900S
Followed by: step 8

Step 6: tryptamine+O2+NADPH->N-hydroxyl-tryptamine+H2O+NADP+
Equation: tryptamine + O2 + NADPH + H+ -> N-hydroxyl-tryptamine + H2O + NADP+
Compartment: cytosol
Catalyst: YUCCA like, oxidoreductase activity, acting on paired donors, with incorporation or reduction of molecular oxygen, NAD(P)H as one donor, and incorporation of one atom of oxygen (EC 1.14.13)
Where:
  YUCCA like = any of Homologues of YUCCA like (LOC_OS01G45760.1), Homologues of flavin monooxygenase (LOC_OS01G53200.1)
  Homologues of YUCCA like (LOC_OS01G45760.1) = any of BjuA08g15290S, BjuB05g57530S, BjuB02g41450S, BjuA02g39580S, BjuA10g23060S, BjuB03g50650S, BjuB05g40880S, BjuA01g38730S
  Homologues of flavin monooxygenase (LOC_OS01G53200.1) = any of BjuB07g10000S, BjuA06g11170S, BjuB07g33120S, BjuA02g04190S, BjuB04g50590S, BjuB02g66690S, BjuA09g66040S

Step 7: L-tryptophan+NADPH+O2->indole-3-acetaldoxime+CO2+NADP++H2O
Equation: L-Trp + NADPH + H+ + O2 -> indole-3-acetaldoxime + CO2 + NADP+ + H2O
Compartment: cytosol
Catalyst: Tryptophan monooxygenase, tryptophan N-monooxygenase activity (EC 1.14.14.156)
Where:
  indole-3-acetaldoxime = indol-3-ylacetaldehyde oxime
  Tryptophan monooxygenase = any of Homologues of Tryptophan monooxygenase (LOC_OS04G08828.1), Homologues of Tryptophan monooxygenase (LOC_OS04G08824.1)
  Homologues of Tryptophan monooxygenase (LOC_OS04G08828.1) = any of BjuA08g19480S, BjuB01g32790S, BjuB03g46780S, BjuA03g03200S, BjuA04g14100S, BjuB06g21670S
  Homologues of Tryptophan monooxygenase (LOC_OS04G08824.1) = any of BjuA08g19480S, BjuB01g32790S, BjuB03g46780S, BjuA04g14100S, BjuB06g21670S
Followed by: step 8

Step 8: Indole-3-acetaldehyde oxidase
Equation: indole acetaldehyde + O2 + H2O -> IAA + H2O2
Compartment: cytosol
Catalyst: Homologues of Indole-3-acetaldehyde oxidase (LOC_OS07G18120.1), indole-3-acetaldehyde oxidase activity (EC 1.2.3.7)
Where:
  Homologues of Indole-3-acetaldehyde oxidase (LOC_OS07G18120.1) = any of BjuA06g19850S, BjuA04g17230S, BjuB05g27750S, BjuA10g02640S, BjuB01g36860S

Step 9: indole-3-acetonitrile+H2O->ammonia+indole-3-acetate
Equation: indole-3-acetonitrile + H2O -> NH3 + IAA
Compartment: cytosol
Catalyst: Homologues of Indole-3-acetonitrile nitrilase (LOC_OS02G42330.1), nitrilase activity (EC 3.5.5.1)
Where:
  Homologues of Indole-3-acetonitrile nitrilase (LOC_OS02G42330.1) = any of BjuB05g28290S, BjuB08g14040S, BjuB08g14080S, BjuB08g14130S

Members (50): BjuA01g03150S, BjuA01g30660S, BjuA01g36400S, BjuA01g38730S, BjuA02g04190S, BjuA02g39580S, BjuA02g40700S, BjuA03g03200S, BjuA04g14100S, BjuA04g17230S, BjuA06g11170S, BjuA06g19850S, BjuA07g00460S, BjuA07g00480S, BjuA07g31480S, BjuA08g08900S, BjuA08g15290S, BjuA08g19480S, BjuA09g09300S, BjuA09g59730S, BjuA09g66040S, BjuA10g02640S, BjuA10g23060S, BjuB01g23200S, BjuB01g32790S, BjuB01g36860S, BjuB02g13230S, BjuB02g27940S, BjuB02g41450S, BjuB02g48090S, BjuB02g66690S, BjuB03g00670S, BjuB03g46780S, BjuB03g50650S, BjuB04g22380S, BjuB04g33420S, BjuB04g50590S, BjuB05g27750S, BjuB05g28290S, BjuB05g36380S, BjuB05g40880S, BjuB05g55240S, BjuB05g57530S, BjuB06g21670S, BjuB07g10000S, BjuB07g33120S, BjuB07g48620S, BjuB08g14040S, BjuB08g14080S, BjuB08g14130S